Predicted complex PHO86-PMT1-SEC62-SEC66 and others
Organism: Saccharomyces cerevisiae S288C
Complex Portal accession: CPX-27877

Components:
1. SEC62 (Translocation protein SEC62, UniProt P21825)
2. SEC66 (Translocation protein SEC66, UniProt P33754)
3. PMT1 (Dolichyl-phosphate-mannose--protein mannosyltransferase 1, UniProt P33775)
4. SSH1 (Sec sixty-one protein homolog, UniProt P38353)
5. SEC72 (Translocation protein SEC72, UniProt P39742)
6. PHO86 (Inorganic phosphate transporter PHO86, UniProt P46956)

Evidence: machine learning method evidence used in automatic assertion (ECO:0008004)